Subunit: SC5D
Organism: Homo sapiens

Predicted complexes listed under this subunit:
1. SC5D, AGPAT4 [hu.MAP3]
2. SC5D, C3AR1, VEZT, AGPAT4 [hu.MAP3]
3. SC5D, VIPR2, SLC35F1, AGPAT4 [hu.MAP3]
4. C15orf61, SC5D, VIPR2, C3AR1, VEZT, AGPAT4, AIG1 [hu.MAP3]
5. SC5D, SLC9A1, TBXA2R, SELENOT, TYRO3, TMEM65, PCDH19, LPAR1, GPR137, IPPK, ADGRL3, GPR108 [hu.MAP3]
6. SC5D, MAS1, SYP, SLC9A1, SELENOT, GPR50, GALNT7, MFSD8, LMBR1, LPAR1, TESC, HVCN1, TMEM87B, GPR137, IPPK, CERS4, EXTL2, ENPP4 [hu.MAP2]